A KEGG organism pathway
Organism: Bacillus amyloliquefaciens XH7 (Prokaryotes > Bacteria > Bacilli > Bacillus)
Derived from the reference map by orthology, which does not show that the pathway is active here.

[Reaction sequence 1]
Step 1: L-Aspartate => 4-Phospho-L-aspartate. ATP + L-Aspartate <=> ADP + 4-Phospho-L-aspartate (R00480, EC 2.7.2.4). Catalysed by aspartate kinase: yclM (BAXH7_00364), dapG (BAXH7_01786), lysC (BAXH7_02863).
Step 2: 4-Phospho-L-aspartate => L-Aspartate 4-semialdehyde. L-Aspartate 4-semialdehyde + Orthophosphate + NADP+ <=> 4-Phospho-L-aspartate + NADPH + H+ (R02291, EC 1.2.1.11). Catalysed by aspartate-semialdehyde dehydrogenase: asd (BAXH7_01787).
Step 3: L-Aspartate 4-semialdehyde => (2S,4S)-4-Hydroxy-2,3,4,5-tetrahydrodipicolinate. L-Aspartate 4-semialdehyde + Pyruvate <=> (2S,4S)-4-Hydroxy-2,3,4,5-tetrahydrodipicolinate + H2O (R10147, EC 4.3.3.7). Catalysed by 4-hydroxy-tetrahydrodipicolinate synthase: dapA (BAXH7_01785).
Step 4: (2S,4S)-4-Hydroxy-2,3,4,5-tetrahydrodipicolinate => 2,3,4,5-Tetrahydrodipicolinate. 2,3,4,5-Tetrahydrodipicolinate + NAD+ + H2O <=> (2S,4S)-4-Hydroxy-2,3,4,5-tetrahydrodipicolinate + NADH + H+ (R04198, EC 1.17.1.8). Catalysed by 4-hydroxy-tetrahydrodipicolinate reductase: dapB (BAXH7_01197). Alternatively: 2,3,4,5-Tetrahydrodipicolinate + NADP+ + H2O <=> (2S,4S)-4-Hydroxy-2,3,4,5-tetrahydrodipicolinate + NADPH + H+ (R04199, EC 1.17.1.8). Catalysed by 4-hydroxy-tetrahydrodipicolinate reductase: dapB.
Step 5: 2,3,4,5-Tetrahydrodipicolinate => N-Acetyl-L-2-amino-6-oxopimelate. 2,3,4,5-Tetrahydrodipicolinate + Acetyl-CoA + H2O <=> N-Acetyl-L-2-amino-6-oxopimelate + CoA (R04364, EC 2.3.1.89). Catalysed by tetrahydrodipicolinate N-acetyltransferase: ykuQ (BAXH7_02052).
Step 6: N-Acetyl-L-2-amino-6-oxopimelate => N6-Acetyl-LL-2,6-diaminoheptanedioate. N6-Acetyl-LL-2,6-diaminoheptanedioate + 2-Oxoglutarate <=> N-Acetyl-L-2-amino-6-oxopimelate + L-Glutamate (R04467, EC 2.6.1.-). Catalysed by aminotransferase: patA (BAXH7_02071).
Step 7: N6-Acetyl-LL-2,6-diaminoheptanedioate <=> LL-2,6-Diaminoheptanedioate. N6-Acetyl-LL-2,6-diaminoheptanedioate + H2O <=> Acetate + LL-2,6-Diaminoheptanedioate (R02733, EC 3.5.1.47). Catalysed by N-acetyldiaminopimelate deacetylase: ykuR (BAXH7_02051).
Step 8: LL-2,6-Diaminoheptanedioate <=> meso-2,6-Diaminoheptanedioate (R02735, EC 5.1.1.7). Catalysed by diaminopimelate epimerase: dapF (BAXH7_03322).
Step 9: meso-2,6-Diaminoheptanedioate => L-Lysine. meso-2,6-Diaminoheptanedioate <=> L-Lysine + CO2 (R00451, EC 4.1.1.20). Catalysed by diaminopimelate decarboxylase: lysA (BAXH7_01104).

[Reaction sequence 2 (genes listed for only part of it)]
Step 1: L-Aspartate => 4-Phospho-L-aspartate. Reaction R00480 (yclM, dapG, lysC), as in step 1 of reaction sequence 1.
Step 2: 4-Phospho-L-aspartate => L-Aspartate 4-semialdehyde. Reaction R02291 (asd), as in step 2 of reaction sequence 1.
Step 3: L-Aspartate 4-semialdehyde => (2S,4S)-4-Hydroxy-2,3,4,5-tetrahydrodipicolinate. Reaction R10147 (dapA), as in step 3 of reaction sequence 1.
Step 4: (2S,4S)-4-Hydroxy-2,3,4,5-tetrahydrodipicolinate => 2,3,4,5-Tetrahydrodipicolinate. Reaction R04198 (dapB), as in step 4 of reaction sequence 1. Alternatively: Reaction R04199 (dapB), as in step 4 of reaction sequence 1.
Step 5: 2,3,4,5-Tetrahydrodipicolinate => N-Succinyl-2-L-amino-6-oxoheptanedioate. Reaction R04365. No gene is listed for this step.
Step 6: N-Succinyl-2-L-amino-6-oxoheptanedioate <=> N-Succinyl-LL-2,6-diaminoheptanedioate. N-Succinyl-LL-2,6-diaminoheptanedioate + 2-Oxoglutarate <=> N-Succinyl-2-L-amino-6-oxoheptanedioate + L-Glutamate (R04475, EC 2.6.1.17). Catalysed by acetylornithine/N-succinyldiaminopimelate aminotransferase: argD (BAXH7_02449).
Step 7: N-Succinyl-LL-2,6-diaminoheptanedioate => LL-2,6-Diaminoheptanedioate. N-Succinyl-LL-2,6-diaminoheptanedioate + H2O <=> Succinate + LL-2,6-Diaminoheptanedioate (R02734, EC 3.5.1.18). Catalysed by succinyl-diaminopimelate desuccinylase: ytjP (BAXH7_03020).
Step 8: LL-2,6-Diaminoheptanedioate <=> meso-2,6-Diaminoheptanedioate. Reaction R02735 (dapF), as in step 8 of reaction sequence 1.
Step 9: meso-2,6-Diaminoheptanedioate => L-Lysine. Reaction R00451 (lysA), as in step 9 of reaction sequence 1.

[Further reactions]
  2-Oxoadipate <=> L-2-Aminoadipate. L-2-Aminoadipate + 2-Oxoglutarate <=> 2-Oxoadipate + L-Glutamate (R01939, EC 2.6.1.39). Catalysed by 2-aminoadipate transaminase: BAXH7_03548.
  meso-2,6-Diaminoheptanedioate => UDP-N-acetylmuramoyl-L-alanyl-gamma-D-glutamyl-meso-2,6-diaminopimelate. ATP + UDP-N-acetylmuramoyl-L-alanyl-D-glutamate + meso-2,6-Diaminoheptanedioate <=> ADP + Orthophosphate + UDP-N-acetylmuramoyl-L-alanyl-gamma-D-glutamyl-meso-2,6-diaminopimelate (R02788, EC 6.3.2.13). Catalysed by UDP-N-acetylmuramoyl-L-alanyl-D-glutamate--2,6-diaminopimelate ligase: murE (BAXH7_01948).
  UDP-N-acetylmuramoyl-L-alanyl-gamma-D-glutamyl-meso-2,6-diaminopimelate => UDP-N-acetylmuramoyl-L-alanyl-D-glutamyl-6-carboxy-L-lysyl-D-alanyl-D-alanine. ATP + UDP-N-acetylmuramoyl-L-alanyl-gamma-D-glutamyl-meso-2,6-diaminopimelate + D-Alanyl-D-alanine <=> ADP + Orthophosphate + UDP-N-acetylmuramoyl-L-alanyl-D-glutamyl-6-carboxy-L-lysyl-D-alanyl-D-alanine (R04617, EC 6.3.2.10). Catalysed by UDP-N-acetylmuramoyl-tripeptide--D-alanyl-D-alanine ligase: murF (BAXH7_00458).
  L-Homoserine <=> L-Aspartate 4-semialdehyde. L-Homoserine + NAD+ <=> L-Aspartate 4-semialdehyde + NADH + H+ (R01773, EC 1.1.1.3). Catalysed by homoserine dehydrogenase: hom (BAXH7_03331).
  L-Homoserine <=> L-Aspartate 4-semialdehyde. L-Homoserine + NADP+ <=> L-Aspartate 4-semialdehyde + NADPH + H+ (R01775, EC 1.1.1.3). Catalysed by homoserine dehydrogenase: hom.

[Compounds on the reference map, across all species]
Acetyl-CoA; 2-Oxoglutarate; L-Lysine; L-Aspartate; L-Homoserine; 2-Oxoadipate; L-Aspartate 4-semialdehyde; N6-(L-1,3-Dicarboxypropyl)-L-lysine; LL-2,6-Diaminoheptanedioate; meso-2,6-Diaminoheptanedioate; L-2-Aminoadipate; (R)-2-Hydroxybutane-1,2,4-tricarboxylate; 4-Phospho-L-aspartate; L-2-Amino-6-oxoheptanedioate; 2,3,4,5-Tetrahydrodipicolinate; (Z)-But-1-ene-1,2,4-tricarboxylate; L-2-Aminoadipate 6-semialdehyde; N6-Acetyl-LL-2,6-diaminoheptanedioate; N-Succinyl-LL-2,6-diaminoheptanedioate; N-Succinyl-2-L-amino-6-oxoheptanedioate; UDP-N-acetylmuramoyl-L-alanyl-gamma-D-glutamyl-meso-2,6-diaminopimelate; UDP-N-acetylmuramoyl-L-alanyl-D-glutamyl-6-carboxy-L-lysyl-D-alanyl-D-alanine; alpha-Aminoadipoyl-S-acyl enzyme; N-Acetyl-L-2-amino-6-oxopimelate; L-2-Aminoadipate adenylate; Homoisocitrate; L-Pyrrolysine; LysW-gamma-L-alpha-aminoadipate; LysW-gamma-L-alpha-aminoadipyl 6-phosphate; LysW-gamma-L-alpha-aminoadipate 6-semialdehyde; LysW-gamma-L-lysine; (2S,4S)-4-Hydroxy-2,3,4,5-tetrahydrodipicolinate; (2R,3R)-3-Methylornithine; (2R,3R)-3-Methylornithinyl-N6-lysine; (2R,3R)-3-Methylglutamyl-5-semialdehyde-N6-lysine

This pathway is Lysine biosynthesis - Bacillus amyloliquefaciens XH7.
KEGG pathway bxh00300
Class: Metabolism > Amino acid metabolism

[Modules complete in this genome]
  Lysine biosynthesis, acetyl-DAP pathway, aspartate => lysine (M00525)

[Related pathways]
  Glycolysis / Gluconeogenesis; Citrate cycle (TCA cycle); Alanine, aspartate and glutamate metabolism; Glycine, serine and threonine metabolism; Lysine degradation; Peptidoglycan biosynthesis; Pyruvate metabolism
